One subsystem of 1777.3 (emmamglass/ProbioticsAndWomensHealth), a genome-scale metabolic model of Mycobacterium gastri: 29 reactions and 38 genes.
The model file names no subsystems; reactions are grouped by the subsystem or pathway that their identifiers have in BiGG, VMH, KEGG or MetaCyc, so a group may be only a fragment of its pathway.
The model names genes by KEGG entries, such as mkn:MKAN_20600. These are probably homologs, not this organism's own genes.

reaction | equation | compartment | EC | gene rule | PMID
Homoserine O-Succinyltransferase | Succinyl-CoA + L-Homoserine -> O-Succinyl-L-homoserine + CoA | cytosol | 2.3.1.46 | mkn:MKAN_20600 | -
METBALT-RXN | H2O + O-Succinyl-L-homoserine -> NH3 + Succinate + H+ + 2-Oxobutyrate | cytosol | 2.5.1.48, 4.3.1.- | mkn:MKAN_08130 | -
O-Succinylhomoserine (Thiol)-Lyase | L-Cysteine + O-Succinyl-L-homoserine -> Succinate + H+ + (2R)-2-azaniumyl-4-{[(2R)-2-azaniumyl-2-carboxylatoethyl]sulfanyl}butanoate | cytosol | 2.5.1.48, 4.2.99.9 | mkn:MKAN_08130 | -
Beta-cystathionase | (2R)-2-azaniumyl-4-{[(2R)-2-azaniumyl-2-carboxylatoethyl]sulfanyl}butanoate + H2O -> NH3 + Pyruvate + Homocysteine | cytosol | 4.4.1.8 | mkn:MKAN_04045 or tta:Theth_1508 | -
3-Mercaptopyruvate:cyanide sulfurtransferase | Mercaptopyruvate + Sulfite <-> Pyruvate + H2S2O3 | cytosol | 2.8.1.2 | gob:Gobs_1776 or rop:ROP_30000 or mkn:MKAN_10720 or mkn:MKAN_21030 or bri:FDF13_08965 or mkn:MKAN_04000 | -
L-Cystine L-Cysteine-Lyase (Deaminating) | L-Cystine + H2O <-> Thiocysteine + NH3 + Pyruvate | cytosol | 4.4.1.1, 4.4.1.8 | mkn:MKAN_04045 or tta:Theth_1508 | -
O3-Acetyl-L-serine acetate-lyase (adding hydrogen sulfide) | H2S2O3 + O-Acetyl-L-serine <-> S-sulfocysteine + Acetate + H+ | cytosol | 2.5.1.47, 2.5.1.48 | mbac:BN1209_0654 | -
5-Methyltetrahydrofolate:L-homocysteine S-methyltransferase | 5-Methyltetrahydrofolate + Homocysteine <-> L-Methionine + Tetrahydrofolate | cytosol | 2.1.1.13 | mkn:MKAN_02325 | -
Methionine Adenosyltransferase | H2O + ATP + L-Methionine -> Phosphate + PPi + S-Adenosyl-L-methionine + H+ | cytosol | 2.5.1.6 | mkn:MKAN_26650 | -
DNA (cytosine-5-)-methyltransferase | DNA cytosine + S-Adenosyl-L-methionine <-> DNA 5-methylcytosine + S-Adenosyl-homocysteine + H+ | cytosol | 2.1.1.37 | ank:AnaeK_3948 or cfc:CFLV_04935 | -
S-Adenosyl-L-homocysteine homocysteinylribohydrolase | H2O + S-Adenosyl-homocysteine <-> S-Ribosylhomocysteine + Adenine | cytosol | 3.2.2.9 | mkn:MKAN_15505 or cfh:C1707_02040 | -
5'-methylthioadenosine nucleosidase | 5-Methylthioadenosine + H2O <-> 5-Methylthio-D-ribose + Adenine | cytosol | 3.2.2.16, 3.2.2.9 | mkn:MKAN_15505 or cfh:C1707_02040 | -
S-Methyl-5'-Thioadenosine:Phosphate S-Methyl-5-Thio-Alpha-D-Ribosyl-Transferase | methylthioribose-1-phosphate + Adenine -> Phosphate + 5-Methylthioadenosine | cytosol | 2.4.2.28 | mkn:MKAN_18710 or tmr:Tmar_1098 or thef:E1B22_09150 | -
Putrescine Aminopropyltransferase | S-Adenosylmethioninamine + Putrescine <-> H+ + 5-Methylthioadenosine + Spermidine | cytosol | 2.5.1.16 | mkn:MKAN_26095 or tos:Theos_0600 | -
S-Adenosylmethioninamine:Spermidine 3-Aminopropyltransferase | Spermine + H+ + 5-Methylthioadenosine <-> Spermidine + S-Adenosylmethioninamine | cytosol | 2.5.1.16, 2.5.1.22 | mkn:MKAN_26095 or tos:Theos_0600 | -
ADENOSYLHOMOCYSTEINASE-RXN | H2O + S-Adenosyl-homocysteine <-> Homocysteine + Adenosine | cytosol | 3.3.1.1 | stl:stu0293 or mkn:MKAN_21270 | -
5-Methyltetrahydropteroyltriglutamate---Homocysteine S-Methyltransferase | Homocysteine + 5-Methyltetrahydropteroyltri-L-glutamate -> L-Methionine + Tetrahydropteroyltri-L-glutamate | cytosol | 2.1.1.14 | mkn:MKAN_07725 | -
S-Adenosyl-L-methionine:L-homocysteine S-methyltransferase | S-Adenosyl-L-methionine + Homocysteine -> S-Adenosyl-homocysteine + L-Methionine + H+ | cytosol | 2.1.1.10 | mkn:MKAN_05420 | -
Acetyl-CoA:L-homoserine O-acetyltransferase | Acetyl-CoA + L-Homoserine -> O-Acetyl-L-homoserine + CoA | cytosol | 2.3.1.31 | mkn:MKAN_20600 | -
O-Acetyl-L-Homoserine:Hydrogen Sulfide S-(3-Amino-3-Carboxypropyl)Transferase | H2S + O-Acetyl-L-homoserine -> Homocysteine + Acetate | cytosol | 2.5.1.49, 4.2.99.10 | mkn:MKAN_20605 | -
O-Acetyl-L-Homoserine Succinate-Lyase (Adding Cysteine) | L-Cysteine + O-Acetyl-L-homoserine -> Acetate + H+ + Cystathionine | cytosol | 2.5.1.48 | mkn:MKAN_08130 | -
Serine Acetyltransferase | Acetyl-CoA + L-Serine <-> CoA + O-Acetyl-L-serine | cytosol | 2.3.1.30 | mkn:MKAN_08710 or mkn:MKAN_04645 or mem:Memar_0453 | -
Cysteine Synthase | H2S + O-Acetyl-L-serine -> Acetate + L-Cysteine | cytosol | 2.5.1.47, 2.5.1.65 | nfa:PNF1_240 or mkn:MKAN_12885 or pfla:Pflav_073950 or mkn:MKAN_04640 | -
L-Cysteine Hydrogen-Sulfide-Lyase (Deaminating; Pyruvate-Forming) | H2O + L-Cysteine -> NH3 + Pyruvate + H+ + H2S | cytosol | 4.1.99.1, 4.4.1.1, 4.4.1.28 | mkn:MKAN_04045 or tta:Theth_1508 | -
Cysteine Dioxygenase | O2 + L-Cysteine <-> H+ + 3-Sulfinoalanine | cytosol | 1.13.11.20 | msd:MYSTI_00948 | -
3-Sulfino-L-Alanine:2-Oxoglutarate Aminotransferase | 2-Oxoglutarate + 3-Sulfinoalanine <-> 3-Sulfinopyruvate + L-Glutamate | cytosol | 2.6.1.1 | thep:DYI95_001560 or mkn:MKAN_04065 | -
L-Cysteate:2-oxoglutarate aminotransferase | 2-Oxoglutarate + L-Cysteate <-> L-Glutamate + 3-Sulfopyruvate | cytosol | 2.6.1.1 | thep:DYI95_001560 or mkn:MKAN_04065 | -
CGT | L-Glutamate + Mercaptopyruvate <-> 2-Oxoglutarate + L-Cysteine | cytosol | 2.6.1.1, 2.6.1.3 | thep:DYI95_001560 or mkn:MKAN_04065 | -
(R)-2-hydroxyacid:NAD+ oxidoreductase | (2R)-3-Sulfolactate + NAD <-> 3-Sulfopyruvate + NADH + H+ | cytosol | 1.1.1.272, 1.1.1.337 | mkn:MKAN_06865 | -

Subsystem: Cysteine and methionine metabolism